L-ascorbate biosynthesis in Actinomadura meyerae

Class: Cofactor biosynthesis. Proteins placed by automatic annotation (unreviewed entries).

Other members. Genes: SAMN05443665_100728 (A0A239G7B7)
